Organism: Lacisediminihabitans profunda. Proteins placed by automatic annotation (unreviewed entries).

Member: trehalose-phosphatase (EC 3.1.3.12). Genes: otsB (FVP33_13220, A0A5C8URI5)
  alpha,alpha-trehalose 6-phosphate + H2O = alpha,alpha-trehalose + phosphate [RHEA:23420]
Other members. Genes: treZ (FVP33_10925, A0A5C8UML8)

Pathway: trehalose biosynthesis (glycan biosynthesis) in Lacisediminihabitans profunda.
